# Streptomycin biosynthesis - Comamonas sp. B21-038
KEGG pathway comb00521
Organism: Comamonas sp. B21-038 (Prokaryotes > Bacteria > Betaproteobacteria > Comamonas)
The steps and any description are KEGG's general ones. This genome's genes are matched to them by orthology.
Only part of this genome's gene assignments is listed here.
Class: Metabolism > Biosynthesis of other secondary metabolites

## dTDP-L-Rha biosynthesis, Glc-1P => dTDP-L-Rha (module M00793, complete in this genome)
1. D-Glucose 1-phosphate => dTDP-glucose. dTTP + D-Glucose 1-phosphate <=> Diphosphate + dTDP-glucose (R02328, EC 2.7.7.24). Catalysed by glucose-1-phosphate thymidylyltransferase: rfbA (MJ205_23265).
2. dTDP-glucose => dTDP-4-oxo-6-deoxy-D-glucose. dTDP-glucose <=> dTDP-4-oxo-6-deoxy-D-glucose + H2O (R06513, EC 4.2.1.46). Catalysed by dTDP-glucose 4,6-dehydratase: rfbB (MJ205_23255).
3. dTDP-4-oxo-6-deoxy-D-glucose <=> dTDP-4-dehydro-beta-L-rhamnose (R06514, EC 5.1.3.13). Catalysed by dTDP-4-dehydrorhamnose 3,5-epimerase: rfbC (MJ205_23270).
4. dTDP-4-dehydro-beta-L-rhamnose => dTDP-L-rhamnose. dTDP-L-rhamnose + NADP+ <=> dTDP-4-dehydro-beta-L-rhamnose + NADPH + H+ (R02777, EC 1.1.1.133). Catalysed by dTDP-4-dehydrorhamnose reductase: rfbD (MJ205_23260).

## Modules complete in this genome
  dTDP-L-Rha biosynthesis, Glc-1P => dTDP-L-Rha (M00793)
